Organism: Dorcoceras hygrometricum
Source: PlantRegMap
Method: promoter motif matches that lie in conserved elements or pass the FunTFBS conservation filter

Targets with a functional binding site (FunTFBS) (585):
F511_00278, F511_00442, F511_00516, F511_00521, F511_00649, F511_00677, F511_00714, F511_00781, F511_00866, F511_00874, F511_00960, F511_01060, F511_01103, F511_01143, F511_01230, F511_01273, F511_01276, F511_01355, F511_01375, F511_01416, F511_01422, F511_01470, F511_01535, F511_01539, F511_01625,
F511_01648, F511_01655, F511_01755, F511_01785, F511_01881, F511_01888, F511_01904, F511_02042, F511_02079, F511_02085, F511_02151, F511_02238, F511_02259, F511_02381, F511_02386, F511_02410, F511_02411, F511_02431, F511_02441, F511_02513, F511_02532, F511_02544, F511_02547, F511_02566, F511_02570,
F511_02610, F511_02677, F511_02739, F511_02759, F511_02814, F511_02815, F511_02844, F511_02911, F511_03023, F511_03032, F511_03043, F511_03077, F511_03081, F511_03119, F511_03120, F511_03208, F511_03217, F511_03310, F511_03532, F511_03589, F511_03595, F511_03697, F511_03803, F511_03807, F511_03815,
F511_03891, F511_03895, F511_03990, F511_04064, F511_04185, F511_04187, F511_04206, F511_04286, F511_04296, F511_04302, F511_04303, F511_04315, F511_04333, F511_04402, F511_04464, F511_04623, F511_04661, F511_04664, F511_04703, F511_05000, F511_05023, F511_05036, F511_05053, F511_05166, F511_05178,
F511_05199, F511_05215, F511_05232, F511_05233, F511_05234, F511_05407, F511_05488, F511_05569, F511_05623, F511_05656, F511_05676, F511_05727, F511_05737, F511_05913, F511_05966, F511_05975, F511_06029, F511_06045, F511_06066, F511_06116, F511_06123, F511_06234, F511_06295, F511_06304, F511_06371,
F511_06398, F511_06434, F511_07077, F511_07184, F511_07217, F511_07376, F511_07482, F511_07519, F511_07611, F511_07638, F511_07740, F511_07928, F511_08113, F511_08147, F511_08172, F511_08200, F511_08202, F511_08209, F511_08340, F511_08360, F511_08370, F511_08398, F511_08418, F511_08446, F511_08523,
F511_08771, F511_08806, F511_08835, F511_08867, F511_09553, F511_09579, F511_09751, F511_09811, F511_09934, F511_09949, F511_10013, F511_10194, F511_10305, F511_10313, F511_10427, F511_10496, F511_10533, F511_10593, F511_10862, F511_10885, F511_10994, F511_11174, F511_11291, F511_11337, F511_11340,
F511_11366, F511_11369, F511_11372, F511_11413, F511_11489, F511_11738, F511_11856, F511_11862, F511_11945, F511_11999, F511_12089, F511_12182, F511_12186, F511_12253, F511_12291, F511_12303, F511_12327, F511_12402, F511_12409, F511_12501, F511_12503, F511_12534, F511_12712, F511_12726, F511_12778,
F511_12851, F511_12876, F511_12931, F511_12976, F511_12987, F511_13004, F511_13077, F511_13082, F511_13205, F511_13217, F511_13227, F511_13250, F511_13273, F511_13460, F511_13571, F511_13642, F511_13727, F511_13730, F511_14109, F511_14183, F511_14211, F511_14238, F511_14279, F511_14313, F511_14365,
F511_14584, F511_14672, F511_14791, F511_14988, F511_15042, F511_15054, F511_15073, F511_15112, F511_15201, F511_15257, F511_15287, F511_15300, F511_15361, F511_15363, F511_15450, F511_15474, F511_15479, F511_15518, F511_15578, F511_15658, F511_15697, F511_15832, F511_15839, F511_15845, F511_15851,
F511_15914, F511_15966, F511_16083, F511_16085, F511_16124, F511_16147, F511_16260, F511_16272, F511_16291, F511_16460, F511_16543, F511_16687, F511_16899, F511_17048, F511_17135, F511_17194, F511_17277, F511_17400, F511_17439, F511_17501, F511_17579, F511_17621, F511_17622, F511_17627, F511_17795,
F511_17796, F511_17941, F511_17952, F511_17989, F511_18051, F511_18205, F511_18258, F511_18361, F511_18381, F511_18436, F511_18482, F511_18498, F511_18685, F511_18686, F511_18965, F511_19084, F511_19229, F511_19428, F511_19661, F511_19683, F511_19831, F511_20011, F511_20041, F511_20130, F511_20209,
F511_20220, F511_20509, F511_20793, F511_20831, F511_20882, F511_20968, F511_21068, F511_21092, F511_21160, F511_21496, F511_21524, F511_21558, F511_21655, F511_21675, F511_21713, F511_21840, F511_21916, F511_22175, F511_22235, F511_22282, F511_22314, F511_22343, F511_22571, F511_22619, F511_22673,
F511_22734, F511_22838, F511_22853, F511_22879, F511_22944, F511_22972, F511_22977, F511_23047, F511_23057, F511_23143, F511_23292, F511_23385, F511_23418, F511_23458, F511_23539, F511_23541, F511_23718, F511_23899, F511_23946, F511_24016, F511_24063, F511_24121, F511_24144, F511_24202, F511_24344,
F511_24346, F511_24476, F511_24524, F511_24600, F511_24736, F511_24818, F511_24894, F511_24935, F511_25034, F511_25039, F511_25205, F511_25248, F511_25256, F511_25378, F511_25449, F511_25568, F511_25583, F511_25598, F511_25758, F511_25813, F511_25836, F511_25851, F511_25873, F511_25935, F511_26286,
F511_26424, F511_26430, F511_26441, F511_26450, F511_26525, F511_26579, F511_26597, F511_26661, F511_26712, F511_26715, F511_26768, F511_26987, F511_27011, F511_27026, F511_27127, F511_27180, F511_27225, F511_27297, F511_27348, F511_27434, F511_27471, F511_27545, F511_27589, F511_27630, F511_27675,
F511_27750, F511_27914, F511_28055, F511_28091, F511_28148, F511_28171, F511_28333, F511_28348, F511_28584, F511_28697, F511_28889, F511_29001, F511_29170, F511_29227, F511_29414, F511_29459, F511_29472, F511_29606, F511_29616, F511_29716, F511_29856, F511_29965, F511_30023, F511_30057, F511_30187,
F511_30224, F511_30425, F511_30443, F511_30451, F511_30494, F511_30608, F511_30726, F511_30732, F511_30764, F511_30809, F511_30833, F511_30854, F511_30929, F511_30930, F511_31004, F511_31053, F511_31062, F511_31105, F511_31192, F511_31268, F511_31392, F511_31460, F511_31509, F511_31632, F511_31814,
F511_31846, F511_31870, F511_31906, F511_31945, F511_32056, F511_32067, F511_32095, F511_32155, F511_32156, F511_32679, F511_32815, F511_32973, F511_32975, F511_33062, F511_33222, F511_33364, F511_33380, F511_33461, F511_33465, F511_33546, F511_33617, F511_33622, F511_33640, F511_33656, F511_33829,
F511_34020, F511_34063, F511_34327, F511_34330, F511_34443, F511_34444, F511_34498, F511_34601, F511_34612, F511_34645, F511_34647, F511_34677, F511_34686, F511_34692, F511_34699, F511_34710, F511_34749, F511_34780, F511_35051, F511_35206, F511_35298, F511_35424, F511_35431, F511_35444, F511_35548,
F511_35552, F511_35600, F511_35633, F511_35674, F511_35686, F511_35725, F511_35935, F511_36027, F511_36036, F511_36104, F511_36143, F511_36495, F511_36507, F511_36650, F511_36805, F511_36924, F511_37034, F511_37038, F511_37158, F511_37351, F511_37501, F511_37629, F511_37656, F511_37750, F511_37843,
F511_37850, F511_37944, F511_38083, F511_38210, F511_38213, F511_38268, F511_38331, F511_38425, F511_38432, F511_38484, F511_38492, F511_38808, F511_38844, F511_38882, F511_39022, F511_39150, F511_39181, F511_39198, F511_39348, F511_39481, F511_39759, F511_39783, F511_39914, F511_39924, F511_39949,
F511_39963, F511_39987, F511_39993, F511_40000, F511_40003, F511_40034, F511_40253, F511_40269, F511_40360, F511_40574, F511_40577, F511_40586, F511_40682, F511_40715, F511_40893, F511_41091, F511_41140, F511_41512, F511_41531, F511_41626, F511_41678, F511_41730, F511_41818, F511_41874, F511_42081,
F511_42092, F511_42176, F511_42223, F511_42342, F511_42381, F511_42414, F511_42445, F511_42666, F511_42667, F511_42677

Targets with a motif in a conserved element (1218):
F511_29365, F511_04406, F511_01903, F511_14021, F511_09619, F511_37349, F511_31202, F511_20032, F511_04371, F511_40822, F511_15705, F511_00504, F511_23735, F511_06872, F511_42494, F511_25118, F511_21561, F511_06698, F511_12506, F511_09311, F511_29796, F511_42606, F511_11443, F511_24601, F511_16111,
F511_28273, F511_30600, F511_13194, F511_10395, F511_31620, F511_36341, F511_40058, F511_02591, F511_04747, F511_32455, F511_20766, F511_11111, F511_11535, F511_30070, F511_18658, F511_36878, F511_07386, F511_05744, F511_02357, F511_23048, F511_12063, F511_10753, F511_06319, F511_28308, F511_37602,
F511_31444, F511_04575, F511_41982, F511_30447, F511_08420, F511_34073, F511_18265, F511_29481, F511_02083, F511_25154, F511_12989, F511_02778, F511_07475, F511_13501, F511_32025, F511_01414, F511_12954, F511_20759, F511_32543, F511_00752, F511_19682, F511_33767, F511_06875, F511_00390, F511_01962,
F511_19653, F511_20341, F511_20039, F511_19154, F511_10737, F511_14185, F511_15733, F511_00245, F511_03389, F511_06741, F511_13024, F511_24327, F511_10208, F511_03689, F511_08804, F511_08054, F511_08470, F511_17268, F511_16926, F511_23135, F511_09376, F511_05973, F511_34384, F511_28432, F511_01136,
F511_10191, F511_27644, F511_24095, F511_11809, F511_24259, F511_20084, F511_24944, F511_13304, F511_10012, F511_37542, F511_32063, F511_13044, F511_00903, F511_05149, F511_38698, F511_13650, F511_07465, F511_02783, F511_32290, F511_15382, F511_41157, F511_10719, F511_21457, F511_08798, F511_08102,
F511_24885, F511_30967, F511_13072, F511_21787, F511_35696, F511_34832, F511_32775, F511_38247, F511_18382, F511_11970, F511_11951, F511_39854, F511_11859, F511_02599, F511_15196, F511_07649, F511_23664, F511_22812, F511_06742, F511_13980, F511_21263, F511_04472, F511_34539, F511_31204, F511_42167,
F511_32698, F511_18638, F511_25105, F511_02650, F511_34854, F511_19353, F511_22017, F511_16940, F511_14684, F511_34880, F511_02899, F511_30243, F511_10595, F511_00617, F511_01249, F511_18769, F511_06691, F511_16785, F511_38992, F511_28163, F511_35151, F511_33347, F511_24127, F511_35897, F511_30487,
F511_22019, F511_27391, F511_17472, F511_12375, F511_20681, F511_38457, F511_20807, F511_29962, F511_05997, F511_34292, F511_34344, F511_11792, F511_15060, F511_00360, F511_08982, F511_14481, F511_13348, F511_09229, F511_35475, F511_05127, F511_40365, F511_29611, F511_16604, F511_04735, F511_10115,
F511_08364, F511_27779, F511_09039, F511_10317, F511_21885, F511_14753, F511_27954, F511_20999, F511_13959, F511_09196, F511_25298, F511_11694, F511_33847, F511_04405, F511_01585, F511_13275, F511_40871, F511_10341, F511_06789, F511_00370, F511_00137, F511_22545, F511_10830, F511_39842, F511_24045,
F511_05104, F511_23701, F511_41847, F511_38730, F511_20271, F511_08039, F511_03622, F511_23042, F511_19290, F511_37785, F511_34411, F511_34809, F511_33113, F511_02750, F511_23070, F511_04957, F511_22649, F511_40231, F511_13153, F511_06468, F511_01357, F511_07440, F511_09357, F511_08097, F511_17451,
F511_03000, F511_06860, F511_40418, F511_41972, F511_30357, F511_13054, F511_30779, F511_11438, F511_35318, F511_02622, F511_36365, F511_29370, F511_22926, F511_35871, F511_14437, F511_29498, F511_03633, F511_13997, F511_16207, F511_08018, F511_05141, F511_08168, F511_22381, F511_04062, F511_26664,
F511_06899, F511_01978, F511_14084, F511_32959, F511_08271, F511_24770, F511_01319, F511_28614, F511_07460, F511_05500, F511_35658, F511_41774, F511_08208, F511_01627, F511_42205, F511_23033, F511_30812, F511_23238, F511_35197, F511_04787, F511_02426, F511_03021, F511_09638, F511_34296, F511_16146,
F511_27273, F511_00772, F511_37294, F511_21686, F511_12734, F511_32987, F511_00486, F511_33801, F511_02176, F511_27875, F511_32064, F511_12814, F511_06759, F511_27564, F511_07081, F511_19114, F511_06058, F511_39344, F511_01866, F511_10804, F511_18145, F511_06255, F511_02241, F511_38232, F511_20940,
F511_34648, F511_05696, F511_23367, F511_06545, F511_14047, F511_26446, F511_39081, F511_32700, F511_20535, F511_11488, F511_19826, F511_30083, F511_02701, F511_42584, F511_37838, F511_25262, F511_31495, F511_13818, F511_14555, F511_40063, F511_42830, F511_12959, F511_06949, F511_10463, F511_07137,
F511_37990, F511_14527, F511_36951, F511_22722, F511_17652, F511_08876, F511_04499, F511_37383, F511_27389, F511_07890, F511_31754, F511_34583, F511_31839, F511_32230, F511_02367, F511_06073, F511_21103, F511_12846, F511_22850, F511_06905, F511_15177, F511_38368, F511_40366, F511_20870, F511_28570,
F511_37417, F511_14824, F511_15987, F511_38993, F511_04388, F511_11380, F511_18574, F511_02589, F511_36098, F511_16441, F511_10516, F511_16436, F511_26558, F511_10454, F511_06663, F511_06865, F511_02735, F511_06184, F511_16962, F511_32683, F511_31723, F511_41601, F511_07750, F511_25418, F511_14780,
F511_31201, F511_40724, F511_12138, F511_19243, F511_14989, F511_02202, F511_34478, F511_00783, F511_25019, F511_28415, F511_20956, F511_26601, F511_40503, F511_04960, F511_17428, F511_40113, F511_05128, F511_17082, F511_11992, F511_11621, F511_41463, F511_16271, F511_14254, F511_11473, F511_29613,
F511_38472, F511_18880, F511_14459, F511_17101, F511_04360, F511_24303, F511_41688, F511_13547, F511_04156, F511_34324, F511_39305, F511_28862, F511_22519, F511_29038, F511_31351, F511_36897, F511_02800, F511_12155, F511_06670, F511_01935, F511_12199, F511_31711, F511_39475, F511_17762, F511_11297,
F511_14117, F511_07681, F511_40720, F511_18298, F511_11025, F511_16202, F511_42159, F511_25351, F511_35673, F511_03753, F511_03239, F511_34082, F511_02379, F511_32984, F511_10640, F511_01347, F511_26136, F511_14073, F511_14806, F511_18410, F511_29638, F511_03661, F511_06032, F511_15991, F511_07775,
F511_03694, F511_17979, F511_39180, F511_00788, F511_42145, F511_07596, F511_01792, F511_11883, F511_25651, F511_04911, F511_37867, F511_33909, F511_30791, F511_26325, F511_38644, F511_15053, F511_07968, F511_23157, F511_20191, F511_06824, F511_18602, F511_28193, F511_10964, F511_41330, F511_11737,
F511_39351, F511_41366, F511_37154, F511_06582, F511_29494, F511_39304, F511_28414, F511_03320, F511_11461, F511_06871, F511_04024, F511_13630, F511_20022, F511_21492, F511_17109, F511_35620, F511_20124, F511_22709, F511_24988, F511_05597, F511_16902, F511_31956, F511_14414, F511_02292, F511_01549,
F511_22687, F511_36896, F511_03801, F511_07680, F511_04068, F511_15448, F511_29783, F511_04516, F511_02393, F511_25189, F511_13666, F511_12254, F511_03053, F511_35785, F511_07312, F511_42908, F511_09633, F511_41191, F511_11877, F511_05046, F511_18810, F511_20001, F511_14673, F511_11567, F511_30427,
F511_05366, F511_22102, F511_05819, F511_31947, F511_11631, F511_18277, F511_24129, F511_11987, F511_15347, F511_00244, F511_04928, F511_24796, F511_25677, F511_06786, F511_10633, F511_06847, F511_28419, F511_11301, F511_06620, F511_24852, F511_31384, F511_12162, F511_11242, F511_22321, F511_20789,
F511_13629, F511_08916, F511_35531, F511_22743, F511_14037, F511_10789, F511_01688, F511_04029, F511_37433, F511_06262, F511_21106, F511_18413, F511_12871, F511_22885, F511_13675, F511_40148, F511_03419, F511_05661, F511_16150, F511_19662, F511_06661, F511_27760, F511_01258, F511_07861, F511_37917,
F511_08201, F511_09233, F511_01590, F511_04045, F511_42607, F511_38145, F511_03658, F511_28039, F511_37268, F511_42424, F511_02511, F511_34134, F511_04078, F511_00885, F511_29429, F511_11383, F511_00249, F511_20456, F511_38662, F511_16959, F511_03222, F511_35323, F511_29510, F511_37942, F511_19907,
F511_35787, F511_15399, F511_28346, F511_03715, F511_26990, F511_31805, F511_28471, F511_01541, F511_19438, F511_41888, F511_13797, F511_03135, F511_15429, F511_19266, F511_16013, F511_14573, F511_18435, F511_29687, F511_36492, F511_22392, F511_39119, F511_07338, F511_01445, F511_15302, F511_37623,
F511_36980, F511_41838, F511_38496, F511_11323, F511_20206, F511_39953, F511_05249, F511_33660, F511_13488, F511_01020, F511_30422, F511_41499, F511_39169, F511_42726, F511_38296, F511_27717, F511_11878, F511_21644, F511_23540, F511_28224, F511_32876, F511_18713, F511_03567, F511_20730, F511_01349,
F511_10183, F511_09460, F511_31326, F511_02916, F511_16656, F511_24740, F511_12738, F511_29660, F511_00920, F511_16023, F511_40909, F511_08413, F511_23702, F511_17418, F511_02647, F511_18409, F511_07571, F511_35451, F511_08750, F511_19977, F511_05445, F511_17905, F511_00646, F511_06575, F511_07378,
F511_18828, F511_09219, F511_02859, F511_10446, F511_00511, F511_28713, F511_10314, F511_09745, F511_13496, F511_18905, F511_06019, F511_03828, F511_23536, F511_03259, F511_31730, F511_40514, F511_01039, F511_15558, F511_41396, F511_08499, F511_02339, F511_29907, F511_29120, F511_22164, F511_39551,
F511_24741, F511_02850, F511_21812, F511_03085, F511_21368, F511_31530, F511_05974, F511_01944, F511_11114, F511_26930, F511_06233, F511_14382, F511_32392, F511_26272, F511_36342, F511_22390, F511_30969, F511_16248, F511_40435, F511_08094, F511_26908, F511_37355, F511_22758, F511_09944, F511_06336,
F511_10334, F511_18648, F511_14955, F511_06214, F511_07249, F511_00711, F511_33080, F511_35403, F511_06880, F511_33387, F511_03347, F511_16214, F511_41862, F511_13487, F511_27635, F511_08096, F511_37579, F511_13232, F511_18969, F511_37305, F511_14641, F511_01622, F511_12519, F511_30982, F511_00763,
F511_11231, F511_08829, F511_39196, F511_23355, F511_37977, F511_09943, F511_12216, F511_09694, F511_09320, F511_00351, F511_03255, F511_21005, F511_03844, F511_12418, F511_24000, F511_41360, F511_27942, F511_08970, F511_28548, F511_11255, F511_41823, F511_28173, F511_02334, F511_08922, F511_07476,
F511_07905, F511_28642, F511_22272, F511_28806, F511_02445, F511_14715, F511_19056, F511_08537, F511_02753, F511_07231, F511_39265, F511_13663, F511_05340, F511_17486, F511_02296, F511_18114, F511_41340, F511_06097, F511_14187, F511_17817, F511_33663, F511_09461, F511_01673, F511_42723, F511_33958,
F511_34175, F511_27932, F511_30896, F511_09381, F511_37429, F511_34739, F511_07246, F511_29385, F511_00673, F511_22068, F511_12260, F511_40671, F511_42314, F511_03054, F511_36333, F511_39211, F511_38516, F511_32106, F511_06030, F511_19338, F511_17233, F511_40496, F511_11030, F511_28846, F511_08337,
F511_01317, F511_24690, F511_25945, F511_26098, F511_37144, F511_09287, F511_40565, F511_19370, F511_05967, F511_14473, F511_29976, F511_16682, F511_13149, F511_00316, F511_00830, F511_29287, F511_06332, F511_34770, F511_10707, F511_07966, F511_03079, F511_07676, F511_06253, F511_07363, F511_05241,
F511_21228, F511_33450, F511_05741, F511_02392, F511_00881, F511_24940, F511_15891, F511_30389, F511_24308, F511_21065, F511_30908, F511_12171, F511_26426, F511_13264, F511_10420, F511_03768, F511_05354, F511_12069, F511_13049, F511_34563, F511_13668, F511_12797, F511_10654, F511_23358, F511_34245,
F511_18178, F511_38726, F511_02338, F511_39306, F511_27472, F511_20182, F511_09523, F511_37112, F511_17423, F511_14438, F511_34763, F511_27947, F511_35768, F511_39808, F511_22699, F511_36197, F511_08321, F511_37861, F511_30216, F511_31621, F511_00679, F511_26317, F511_36246, F511_04566, F511_16573,
F511_40367, F511_02285, F511_35728, F511_04838, F511_09322, F511_18152, F511_29286, F511_00222, F511_11806, F511_38696, F511_10512, F511_02330, F511_01259, F511_20621, F511_39045, F511_04871, F511_37636, F511_10529, F511_02643, F511_15063, F511_03416, F511_14918, F511_14607, F511_29751, F511_09614,
F511_23636, F511_14597, F511_06623, F511_41361, F511_17664, F511_18207, F511_10131, F511_29397, F511_20349, F511_36023, F511_32888, F511_17139, F511_12223, F511_16173, F511_41086, F511_07581, F511_03623, F511_26868, F511_37581, F511_00114, F511_04306, F511_27582, F511_05957, F511_20609, F511_23258,
F511_12620, F511_06724, F511_08552, F511_11693, F511_07600, F511_26179, F511_03521, F511_16702, F511_26923, F511_23573, F511_03339, F511_02772, F511_15235, F511_13621, F511_00355, F511_02998, F511_19050, F511_02628, F511_09757, F511_00393, F511_31662, F511_06785, F511_12233, F511_40541, F511_14930,
F511_39405, F511_03055, F511_14431, F511_28742, F511_26351, F511_14990, F511_00769, F511_10452, F511_24516, F511_28962, F511_01404, F511_42771, F511_01873, F511_23142, F511_22692, F511_16822, F511_06281, F511_37572, F511_34184, F511_00047, F511_29068, F511_16910, F511_22534, F511_10357, F511_00362,
F511_26407, F511_24794, F511_01008, F511_17682, F511_30240, F511_00471, F511_03069, F511_03666, F511_12210, F511_22160, F511_14231, F511_03210, F511_19366, F511_10831, F511_37975, F511_13871, F511_12159, F511_36049, F511_00272, F511_12858, F511_15146, F511_24649, F511_30874, F511_41173, F511_31508,
F511_06305, F511_19567, F511_14457, F511_32791, F511_08946, F511_08902, F511_41528, F511_23707, F511_16796, F511_07242, F511_00304, F511_42305, F511_17872, F511_34715, F511_24669, F511_09743, F511_28888, F511_03121, F511_18918, F511_07071, F511_06845, F511_21033, F511_34644, F511_02756, F511_02356,
F511_29801, F511_23618, F511_05606, F511_32142, F511_00384, F511_41588, F511_20103, F511_24281, F511_35876, F511_08585, F511_14790, F511_08919, F511_27357, F511_23167, F511_14130, F511_42747, F511_06790, F511_35793, F511_38699, F511_34729, F511_22721, F511_05362, F511_30970, F511_34195, F511_10007,
F511_40703, F511_01365, F511_16020, F511_09444, F511_20313, F511_12103, F511_27257, F511_11199, F511_17823, F511_10606, F511_23963, F511_42185, F511_25840, F511_26773, F511_11692, F511_06732, F511_16325, F511_31208, F511_07170, F511_22509, F511_42402, F511_18737, F511_08346, F511_04067, F511_28729,
F511_16229, F511_20336, F511_15985, F511_15305, F511_34841, F511_04783, F511_40316, F511_30263, F511_34290, F511_24657, F511_41571, F511_14034, F511_28181, F511_04828, F511_01055, F511_27757, F511_22723, F511_11052, F511_37570, F511_06953, F511_03091, F511_27978, F511_41500, F511_38015, F511_03244,
F511_30518, F511_33920, F511_08534, F511_31382, F511_20922, F511_05383, F511_16884, F511_40814, F511_24506, F511_09695, F511_21909, F511_22923, F511_09041, F511_06957, F511_20875, F511_02226, F511_38550, F511_19319, F511_05353, F511_10600, F511_33650, F511_38867, F511_39417, F511_17530, F511_08554,
F511_17117, F511_01734, F511_29607, F511_02196, F511_04782, F511_32316, F511_23713, F511_10799, F511_03664, F511_30291, F511_06338, F511_34931, F511_14586, F511_04869, F511_03298, F511_18792, F511_04001, F511_42440, F511_15959, F511_08914, F511_26981, F511_40070, F511_36336, F511_41026, F511_06101,
F511_20486, F511_29064, F511_31410, F511_10645, F511_31763, F511_23421, F511_10054, F511_05825, F511_02324, F511_34211, F511_31320, F511_11701, F511_21200, F511_10684, F511_35213, F511_34358, F511_39937, F511_00130

Regulon: F511_26741 targets
